Mismatch repair - Ruminococcus lactaris
KEGG pathway rlr03430
Organism: Ruminococcus lactaris (Prokaryotes > Bacteria > Clostridia > Mediterraneibacter)
Genes are placed on KEGG's reference pathway by orthology. The organism may not use every step.
Class: Genetic Information Processing > Replication and repair

Genes:
  mutS (NQ541_05305): DNA mismatch repair protein MutS [K03555]
  NQ541_00500: endonuclease MutS2 [K07456]
  pcrA (NQ541_03280): DNA helicase PcrA [K03657; EC 5.6.2.4]
  xseA (NQ541_05125): exodeoxyribonuclease VII large subunit [K03601; EC 3.1.11.6]
  xseB (NQ541_05130): exodeoxyribonuclease VII small subunit [K03602; EC 3.1.11.6]
  recJ (NQ541_09155): single-stranded-DNA-specific exonuclease RecJ [K07462; EC 3.1.-.-]
  NQ541_00445: single-stranded DNA-binding protein [K03111]
  NQ541_10990: DNA polymerase III subunit alpha [K02337; EC 2.7.7.7]
  NQ541_04390: PolC-type DNA polymerase III [K03763; EC 2.7.7.7]
  dnaN (NQ541_00010): DNA polymerase III subunit beta [K02338; EC 2.7.7.7]
  dnaX (NQ541_00150): DNA polymerase III subunit gamma/tau [K02343; EC 2.7.7.7]
  holB (NQ541_12270): DNA polymerase III subunit delta' [K02341; EC 2.7.7.7]
  ligA (NQ541_10370): NAD-dependent DNA ligase LigA [K01972; EC 6.5.1.2]
  NQ541_10685: Dam family site-specific DNA-(adenine-N6)-methyltransferase [K06223; EC 2.1.1.72]
